Tetrahydrofolate biosynthesis in Botrytis paeoniae

Class: Cofactor biosynthesis. Proteins placed by automatic annotation (unreviewed entries).

Sub-pathway: 4-aminobenzoate from chorismate
Step 1 of 2: aminodeoxychorismate synthase (EC 2.6.1.85). Genes: BPAE_0095g00310 (A0A4Z1FIZ1)
  chorismate + L-glutamine = 4-amino-4-deoxychorismate + L-glutamate [RHEA:11672]

Sub-pathway: 7,8-dihydrofolate from 2-amino-4-hydroxy-6-hydroxymethyl-7,8-dihydropteridine diphosphate and 4-aminobenzoate
Step 1 of 2: dihydropteroate synthase (EC 2.5.1.15); 2-amino-4-hydroxy-6-hydroxymethyldihydropteridine diphosphokinase (EC 2.7.6.3); dihydroneopterin aldolase (EC 4.1.2.25). Genes: BPAE_0208g00030 (A0A4Z1FAN8)
  (7,8-dihydropterin-6-yl)methyl diphosphate + 4-aminobenzoate = 7,8-dihydropteroate + diphosphate [RHEA:19949]
  6-hydroxymethyl-7,8-dihydropterin + ATP = (7,8-dihydropterin-6-yl)methyl diphosphate + AMP + H(+) [RHEA:11412]
  7,8-dihydroneopterin = 6-hydroxymethyl-7,8-dihydropterin + glycolaldehyde [RHEA:10540]
